A KEGG organism pathway
Organism: Gimesia algae (Prokaryotes > Bacteria > Planctomycetota > Gimesia)
Projected from a reference pathway through KEGG orthologs, so not all of it need apply to this organism.
Only part of this genome's gene assignments is listed here.

Genes
- ppk (Pan161_48880): polyphosphate kinase [K00937; EC 2.7.4.1]
- pnp (Pan161_34880): polyribonucleotide nucleotidyltransferase [K00962; EC 2.7.7.8]
- eno_2 (Pan161_35620): enolase 1/2/3 [K01689; EC 4.2.1.11]
- eno_3 (Pan161_52980): enolase 1/2/3 [K01689; EC 4.2.1.11]
- eno_4 (Pan161_59160): enolase 1/2/3 [K01689; EC 4.2.1.11]
- recQ (Pan161_08820): ATP-dependent DNA helicase RecQ [K03654; EC 5.6.2.4]
- dnaK_2 (Pan161_13860): molecular chaperone DnaK [K04043]
- dnaK_3 (Pan161_26770): molecular chaperone DnaK [K04043]
- groL_1 (Pan161_30560): chaperonin GroEL [K04077; EC 5.6.1.7]
- groL5_1 (Pan161_50350): chaperonin GroEL [K04077; EC 5.6.1.7]
- groL_2 (Pan161_50370): chaperonin GroEL [K04077; EC 5.6.1.7]
- cshA (Pan161_10670): ATP-dependent RNA helicase DeaD [K05592; EC 5.6.2.7]
- deaD (Pan161_40530): ATP-dependent RNA helicase DeaD [K05592; EC 5.6.2.7]
- rne (Pan161_30260): ribonuclease E [K08300; EC 3.1.26.12]
- rhlE_1 (Pan161_21330): ATP-dependent RNA helicase RhlE [K11927; EC 5.6.2.7]
- rnr (Pan161_22440): ribonuclease R [K12573; EC 3.1.13.1]
- rny (Pan161_17300): ribonucrease Y [K18682; EC 3.1.-.-]

The pathway described above: RNA degradation - Gimesia algae
KEGG pathway gax03018
Class: Genetic Information Processing > Folding, sorting and degradation
